Glutathione metabolism in Aeromicrobium terrae

Class: Sulfur metabolism. Proteins placed by automatic annotation (unreviewed entries).

Member: gamma-glutamyltransferase (EC 2.3.2.2); glutathione gamma-glutamate hydrolase (EC 3.4.19.13). Genes: ggt (FHP06_08705, A0A5C8NL99)
  an N-terminal (5-L-glutamyl)-[peptide] + an alpha-amino acid = 5-L-glutamyl amino acid + an N-terminal L-alpha-aminoacyl-[peptide] [RHEA:23904]
  an S-substituted glutathione + H2O = an S-substituted L-cysteinylglycine + L-glutamate [RHEA:59468]
  glutathione + H2O = L-cysteinylglycine + L-glutamate [RHEA:28807]
